One subsystem of EMBL GEMs Geodermatophilus telluris DSM 45421, a genome-scale metabolic model of Geodermatophilus telluris DSM 45421: 11 reactions and 5 genes.
The model file names no subsystems; reactions are grouped by the subsystem or pathway that their identifiers have in BiGG, VMH, KEGG or MetaCyc, so a group may be only a fragment of its pathway.

- H2O + NAD+ + Propanal => 2 H+ + NADH + Propionate (n-C3:0) in the cytosol. Aldehyde dehydrogenase  propanal  NAD, encoded by WP_091363823.1.
- H2O + NAD+ + Aminoacetaldehyde => Glycine + H+ + NADH in the cytosol. Aldehyde dehydrogenase  aminoacetaldehyde  NAD, encoded by WP_091363823.1.
- H2O + NAD+ + Hexanal => 2 H+ + Hexanoate (n-C6:0) + NADH in the cytosol. Aldehyde dehydrogenase  hexanal  NAD (EC 1.2.1.3, 1.2.1.36, 1.2.1.48), encoded by WP_091363823.1.
- L-Arabinose + H+ + NADPH <=> NADP+ + L Arabinitol in the cytosol. Arabinose reductase (EC 1.1.1.2, 1.1.1.21), encoded by WP_091363618.1.
- D-Glucarate => H2O + 5 Dehydro 4 deoxy D glucarate in the cytosol. Glucarate dehydratase (EC 4.2.1.40), encoded by WP_091369417.1.
- 5 Dehydro 4 deoxy D glucarate => Pyruvate + 2 Hydroxy 3 oxopropanoate in the cytosol. 5 dehydro 4 deoxyglucarate aldolase (EC 4.1.2.20), no gene assigned.
- (R)-Glycerate + NAD+ <=> H+ + NADH + 2 Hydroxy 3 oxopropanoate in the cytosol. 2 hydroxy 3 oxopropionate reductase  NAD (EC 1.1.1, 1.1.1.60), no gene assigned.
- ATP + D Gluconate => 6-Phospho-D-gluconate + ADP + H+ in the cytosol. Gluconokinase (EC 2.7.1.12), encoded by WP_091369309.1.
- ATP + 2-Inosose => ADP + Dihydroxyacetone phosphate + 2 H+ + Malonate semialdehyde in the cytosol. Inositol catabolic reactions  lumped, no gene assigned.
- 2 H2O + Dextrin => 2 D-Glucose in the cytosol. Maltodextrin glucosidase  dextrin, encoded by WP_091363472.1.
- Beta D glucose 6 phosphate <=> Beta D Glucose 1 phosphate in the cytosol. B phosphoglucomutase (EC 5.4.2.6), no gene assigned.

Genes: WP_091363823.1, WP_091363618.1, WP_091369417.1, WP_091369309.1, WP_091363472.1

Subsystem: Carbohydrates and related molecules